1,4-dihydroxy-2-naphthoate biosynthesis in Aeromonas diversa CDC 2478-85

Class: Quinol/quinone metabolism. Proteins placed by automatic annotation (unreviewed entries).

Sub-pathway: 1,4-dihydroxy-2-naphthoate from chorismate
Step 1 of 7: isochorismate synthase (EC 5.4.4.2). Genes: menF (G114_07339, N9VBI4)
  chorismate = isochorismate [RHEA:18985]
Step 2 of 7: 2-succinyl-5-enolpyruvyl-6-hydroxy-3-cyclohexene-1-carboxylic-acid synthase (EC 2.2.1.9). Genes: menD (G114_07334, N9VMK6)
  isochorismate + 2-oxoglutarate + H(+) = 5-enolpyruvoyl-6-hydroxy-2-succinyl-cyclohex-3-ene-1-carboxylate + CO2 [RHEA:25593]
Step 4 of 7: o-succinylbenzoate synthase (EC 4.2.1.113). Genes: menC (G114_07319, N9VLW4)
  (1R,6R)-6-hydroxy-2-succinyl-cyclohexa-2,4-diene-1-carboxylate = 2-succinylbenzoate + H2O [RHEA:10196]
Step 6 of 7: 1,4-dihydroxy-2-naphthoyl-CoA synthase (EC 4.1.3.36). Genes: menB (G114_07324, N9U2J8)
  2-succinylbenzoyl-CoA + H(+) = 1,4-dihydroxy-2-naphthoyl-CoA + H2O [RHEA:26562]
